# Clostridium cadaveris IFB3C5

Carbohydrate-active enzymes of this genome, by CAZy family (locus or protein name [GenBank protein]).
Taxonomy ID: 1529
Lineage: cellular organisms; Bacteria; Bacillati; Bacillota; Clostridia; Eubacteriales; Clostridiaceae; Clostridium
Glycoside Hydrolases (GH) in 23 proteins; GlycosylTransferases (GT) in 26 proteins; Carbohydrate Esterases (CE) in 10 proteins; Carbohydrate-Binding Modules (CBM) in 6 proteins

GH2 (1): KQH81_16470 [UFH64824.1]
GH3 (2): KQH81_16595 (NagZ) [UFH64848.1]; KQH81_02535 [UFH65441.1]
GH20 (1): KQH81_01530 [UFH65271.1]
GH20+CBM32 (1): KQH81_11475 [UFH63961.1]
GH20+GH20 (1): KQH81_01400 [UFH65246.1]
GH23 (2): KQH81_11385 [UFH63948.1]; KQH81_09600 [UFH63629.1]
GH25 (1): KQH81_16330 [UFH64797.1]
GH25+CBM50+CBM50+CBM50 (1): KQH81_06040 [UFH66085.1]
GH29 (1): KQH81_14910 [UFH64547.1]
GH63 (1): KQH81_16840 [UFH64896.1]
GH77 (1): KQH81_04790 (MalQ) [UFH65859.1]
GH84+CBMnc+CBMnc+CBMnc (1): KQH81_03945 [UFH65698.1]
GH112 (1): KQH81_07235 (GnpA) [UFH66303.1]
GH129 (1): KQH81_04410 [UFH65785.1]
GH170 (1): KQH81_12160 [UFH64085.1]
GH190 (1): KQH81_16430 [UFH64816.1]
GHnc (3): KQH81_02800 [UFH65493.1]; KQH81_04565 [UFH65816.1]; KQH81_06475 [UFH66165.1]
GT2 (6): KQH81_02785 [UFH65490.1]; KQH81_14455 [UFH64462.1]; KQH81_06490 [UFH66168.1]; KQH81_09535 [UFH63616.1]; KQH81_02850 [UFH65503.1]; KQH81_07460 [UFH66345.1]
GT4 (8): KQH81_13560 [UFH64327.1]; KQH81_02665 [UFH65467.1]; KQH81_02670 [UFH65468.1]; KQH81_08905 [UFH63500.1]; KQH81_06145 [UFH66105.1]; KQH81_02645 [UFH65463.1]; KQH81_02795 [UFH65492.1]; KQH81_13580 [UFH64330.1]
GT5 (1): KQH81_17080 (GlgA) [UFH64936.1]
GT26 (1): KQH81_08910 [UFH63501.1]
GT28 (4): KQH81_03800 [UFH65673.1]; KQH81_13490 [UFH64313.1]; KQH81_12295 [UFH64109.1]; KQH81_06535 [UFH66618.1]
GT35 (1): KQH81_17075 [UFH64935.1]
GT51 (2): KQH81_06930 [UFH66246.1]; KQH81_11330 (fragment) [UFH63939.1]
GT119 (3): KQH81_08845 (SpovE) [UFH63489.1]; KQH81_11205 (RodA) [UFH63917.1]; KQH81_03070 [UFH66576.1]
CE4 (9): KQH81_09080 (PdaB) [UFH63531.1]; KQH81_06360 (PdaA) [UFH66142.1]; KQH81_03805 [UFH65674.1]; KQH81_13150 [UFH64260.1]; KQH81_12115 [UFH64082.1]; KQH81_08895 (PdaA) [UFH63498.1]; KQH81_04135 [UFH65732.1]; KQH81_06245 [UFH66121.1]; KQH81_16610 [UFH64850.1]
CE9 (1): KQH81_13260 (NagA) [UFH64279.1]
CBM34+GH13 (1): KQH81_17070 [UFH64934.1]
CBM48+GH13 (1): KQH81_17085 (GlgB) [UFH66742.1]
CBM50 (1): KQH81_13530 [UFH64321.1]